MapMan bin: Phytohormone action > cytokinin > perception and signal transduction > receptor protein (AHK)
Species: Oryza sativa ssp. indica
Database: MapMan bin assignment (PLAZA 5.0)
Identifier: 11.4.2.1
Parent bin: Phytohormone action > cytokinin > perception and signal transduction

Genes assigned to this bin (4):
OsR498G0204733700.01, OsR498G0306936500.01, OsR498G1018542200.01, OsR498G0102607600.01
